A KEGG organism pathway
Organism: Staphylococcus pseudintermedius HKU10-03 (Prokaryotes > Bacteria > Bacilli > Staphylococcus)
Genes are placed on KEGG's reference pathway by orthology. The organism may not use every step.

Reactions:
* L-Methionine => S-Adenosyl-L-methionine. Orthophosphate + Diphosphate + S-Adenosyl-L-methionine <=> ATP + L-Methionine + H2O (R00177, EC 2.5.1.6). Catalysed by S-adenosylmethionine synthetase: SPSINT_1550.
* 3-Dehydroshikimate => 3,5-Dehydroshikimate. 3-Dehydroshikimate + NADP+ <=> 3,5-Dehydroshikimate + NADPH + H+ (R12885, EC 1.1.1.25). Catalysed by shikimate dehydrogenase: SPSINT_1364.

This pathway is Biosynthesis of various plant secondary metabolites - Staphylococcus pseudintermedius HKU10-03.
KEGG pathway ssd00999
Class: Metabolism > Biosynthesis of other secondary metabolites
